Citric Acid Cycle in Albimonas donghaensis DSM 17890
Subsystem of EMBL GEMs Albimonas donghaensis DSM 17890, a genome-scale metabolic model of Albimonas donghaensis DSM 17890. It holds 11 reactions and 10 genes.
The model file names no subsystems; reactions are grouped by the subsystem or pathway that their identifiers have in BiGG, VMH, KEGG or MetaCyc, so a group may be only a fragment of its pathway.

- Coenzyme A + S Succinyldihydrolipoamide → Succinyl-CoA + Dihydrolipoamide in the cytosol. Oxoglutarate dehydrogenase (dihydrolipoamide S-succinyltransferase) (EC 2.3.1.61), encoded by odhB [WP_092681374_1].
- ATP + Coenzyme A + Succinate ⇌ ADP + Phosphate + Succinyl-CoA in the cytosol. Succinyl-CoA synthetase (ADP-forming) (EC 6.2.1.5), encoded by sucC [WP_092681366_1] and sucD [WP_092681368_1].
- Fumarate + H2O ⇌ L-Malate in the cytosol. Fumarase (EC 4.2.1.2), encoded by fumC [WP_092679972_1].
- L-Malate + Nicotinamide adenine dinucleotide ⇌ H+ + Nicotinamide adenine dinucleotide - reduced + Oxaloacetate in the cytosol. Malate dehydrogenase (EC 1.1.1.37), encoded by mdh [WP_092685576_1].
- Acetyl-CoA + H2O + Oxaloacetate → Citrate + Coenzyme A + H+ in the cytosol. Citrate synthase (EC 2.3.3.3), encoded by gltA [WP_092679533_1].
- Citrate ⇌ Isocitrate in the cytosol. Aconitase (EC 4.2.1.3), encoded by acnA [WP_092680750_1].
- Cis-Aconitate + H2O ⇌ Isocitrate in the cytosol. Aconitase (half-reaction B, Isocitrate hydro-lyase) (EC 4.2.1.3), encoded by acnA [WP_092680750_1].
- Isocitrate + Nicotinamide adenine dinucleotide phosphate ⇌ 2-Oxoglutarate + CO2 + Nicotinamide adenine dinucleotide phosphate - reduced in the cytosol. Isocitrate dehydrogenase (NADP) (EC 1.1.1.42), encoded by BLV24_RS19545 [WP_092684994_1].
- 2-Oxoglutarate + H+ → CO2 + Succinic semialdehyde in the cytosol. 2 oxoglutarate decarboxylase (EC 4.1.1.71), encoded by BLV24_RS18975 [WP_092684788_1].
- Citrate ⇌ Cis-Aconitate + H2O in the cytosol. Aconitase (half-reaction A, Citrate hydro-lyase) (EC 4.2.1.3), encoded by acnA [WP_092680750_1].
- Flavin adenine dinucleotide reduced + Fumarate → Flavin adenine dinucleotide oxidized + Succinate in the cytosol. Succinate dehydrogenase (EC 1.3.5.1), encoded by BLV24_RS09625 [WP_092681102_1].